AMP biosynthesis via salvage pathway in Motilibacter rhizosphaerae

Class: Purine metabolism. Proteins placed by automatic annotation (unreviewed entries).

Sub-pathway: AMP from ADP
Step 1 of 1: adenylate kinase (EC 2.7.4.3). Genes: adk (EV189_2174, A0A4V2F4T0)
  AMP + ATP = 2 ADP [RHEA:12973]

Sub-pathway: AMP from adenine
Step 1 of 1: adenine phosphoribosyltransferase (EC 2.4.2.7). Genes: apt (EV189_1199, A0A4Q7NQV7)
  AMP + diphosphate = 5-phospho-alpha-D-ribose 1-diphosphate + adenine [RHEA:16609]
